Pathway: Folate transport and metabolism - Denitratisoma sp. DHT3
KEGG pathway deni04981
Organism: Denitratisoma sp. DHT3 (Prokaryotes > Bacteria > Betaproteobacteria > Denitratisoma)
Genes are placed on KEGG's reference pathway by orthology. The organism may not use every step.
Only part of this genome's gene assignments is listed here.
Class: Organismal Systems > Digestive system

Genes
glyA (B9N43_09610): glycine hydroxymethyltransferase [K00600; EC 2.1.2.1]
glyA (B9N43_10330): glycine hydroxymethyltransferase [K00600; EC 2.1.2.1]
glyA (B9N43_14530): glycine hydroxymethyltransferase [K00600; EC 2.1.2.1]
